# SNARE interactions in vesicular transport - Mauremys reevesii (Reeves's turtle)
KEGG pathway mrv04130
Organism: Mauremys reevesii (Reeves's turtle) (Eukaryotes > Animals > Reptiles > Testudines)
Genes are placed on KEGG's reference pathway by orthology. The organism may not use every step.
Class: Genetic Information Processing > Folding, sorting and degradation

## Interactions and regulation (reference wiring, genes placed by orthology)
* VAMP1 group (VAMP1, VAMP2, VAMP3, 120372399 [VAMP2]) activates the complex of SNAP23 + STX1A group (STX1A, STX3, STX1B, STX4, 120372279 [STX1B_2_3], 120386491 [STX1B_2_3], 120391229 [STX1B_2_3]).
* VAMP4/120408371 [VAMP4] activates the complex of SNAP23 + STX1A group.
* VAMP4/120408371 [VAMP4] activates the complex of STX16 + STX6 + VTI1B/VTI1A.
* YKT6 activates the complex of VTI1B/VTI1A + STX8 + STX7.
* BET1/BET1L activates the complex of SEC22B + GOSR2 + STX5.
* SEC22B activates the complex of BNIP1 + USE1 + STX18.

## Genes
* STX1A (120387570): syntaxin-1A [K04560]
* 120372279: syntaxin-3-like [K08486]
* 120386491: syntaxin-2-like isoform X1 [K08486]
* 120391229: syntaxin-2-like [K08486]
* STX3 (120393420): syntaxin-3 isoform X1 [K08486]
* STX1B (120404365): syntaxin-1B isoform X1 [K08486]
* STX19 (120398097): syntaxin-19 [K08487]
* STX11 (120402299): syntaxin-11 isoform X1 [K08487]
* STX7 (120401843): syntaxin-7 [K08488]
* STX16 (120380611): syntaxin-16 isoform X1 [K08489]
* STX5 (120368719): syntaxin-5 [K08490]
* STX17 (120398724): syntaxin-17 [K08491]
* STX18 (120406030): syntaxin-18 isoform X1 [K08492]
* VTI1B (120402953): vesicle transport through interaction with t-SNAREs homolog 1B [K08493]
* VTI1A (120409192): vesicle transport through interaction with t-SNAREs homolog 1A isoform X1 [K08493]
* GOSR1 (120387334): Golgi SNAP receptor complex member 1 isoform X1 [K08495]
* GOSR2 (120385205): Golgi SNAP receptor complex member 2 isoform X1 [K08496]
* BNIP1 (120371141): vesicle transport protein SEC20 [K08497]
* STX6 (120370890): syntaxin-6 isoform X1 [K08498]
* STX8 (120383306): syntaxin-8 isoform X1 [K08501]
* BET1 (120397046): BET1 homolog [K08504]
* BET1L (120404421): BET1-like protein isoform X1 [K08504]
* USE1 (120391613): vesicle transport protein USE1 isoform X1 [K08507]
* SNAP23 (120403814): synaptosomal-associated protein 23 [K08508]
* SNAP29 (120386321): synaptosomal-associated protein 29 [K08509]
* VAMP1 (120407774): vesicle-associated membrane protein 1 isoform X1 [K08510]
* VAMP8 (120396532): vesicle-associated membrane protein 8 [K08512]
* VAMP4 (120370932): vesicle-associated membrane protein 4 [K08513]
* 120408371: vesicle-associated membrane protein 4-like [K08513]
* VAMP5 (120396507): vesicle-associated membrane protein 5 [K08514]
* VAMP7 (120371670): vesicle-associated membrane protein 7 [K08515]
* LOC120405989 (120405989): vesicle-associated membrane protein 7B-like [K08515]
* YKT6 (120397909): synaptobrevin homolog YKT6 [K08516]
* SEC22B (120370935): vesicle-trafficking protein SEC22b [K08517]
* STX4 (120405380): syntaxin-4 [K13502]
* 120372399: vesicle-associated membrane protein 2-like isoform X1 [K13504]
* VAMP2 (120381623): vesicle-associated membrane protein 2 isoform X1 [K13504]
* VAMP3 (120387661): vesicle-associated membrane protein 3 [K13505]
